EMBL GEMs Alkalimonas amylolytica CGMCC 1 3430: genome-scale metabolic model of Alkalimonas amylolytica CGMCC 1 3430
Built automatically with CarveMe from the RefSeq genome (Machado et al. 2018, PMID 30192979).

The model has 1639 reactions, 1189 metabolites and 786 genes. Metabolites by compartment: cytosol 847, periplasm 205, extracellular space 137.
The model file names no subsystems; reactions are grouped by the subsystem or pathway that their identifiers have in BiGG, VMH, KEGG or MetaCyc, so a group may be only a fragment of its pathway.

Subsystems (reactions, genes):
- Glycerophospholipid metabolism: 187, 20
- Cofactor and Prosthetic Group Biosynthesis: 157, 145
- Exchange and demand reactions: 139, 0
- Transport, Inner Membrane: 116, 33
- Cell Envelope Biosynthesis: 107, 38
- Nucleotide Salvage Pathway: 101, 62
- Alternate Carbon Metabolism: 62, 53
- Transport, Outer Membrane Porin: 60, 5
- Membrane Lipid Metabolism: 56, 30
- Transport: 44, 40
- Arginine and proline metabolism: 44, 39
- Lipopolysaccharide Biosynthesis / Recycling: 42, 20
- Transport, extracellular: 34, 25
- Inorganic Ion Transport and Metabolism: 33, 30
- Murein Recycling: 31, 18
- Purine and Pyrimidine Biosynthesis: 21, 23
- Glycolysis / Gluconeogenesis: 21, 26
- Valine, leucine, and isoleucine metabolism: 20, 16
- Tyrosine, Tryptophan, and Phenylalanine Metabolism: 20, 21
- Transport, Outer Membrane: 19, 16
- Oxidative Phosphorylation: 18, 32
- Reactions with no subsystem: 16, 13
- Methionine Metabolism: 15, 14
- Histidine metabolism: 15, 15
- Threonine and Lysine Metabolism: 14, 17
- Cysteine Metabolism: 13, 28
- Folate Metabolism: 13, 14
- Pentose phosphate pathway: 13, 11
- Citric Acid Cycle: 12, 20
- Murein Biosynthesis: 11, 6
- Pyruvate metabolism: 10, 9
- Alanine and Aspartate Metabolism: 7, 12
- Amino acids and related molecules: 7, 3
- Glycine and Serine Metabolism: 7, 9
- Glutamate metabolism: 7, 9
- Anaplerotic Reactions: 7, 10
- Tyrosine metabolism: 6, 4
- Lysine metabolism: 6, 5
- Fatty Acid Metabolism: 6, 5
- Carbohydrates and related molecules: 5, 4
- Methylglyoxal Metabolism: 5, 7
- 4 hydroxyphenylacetate catabolism: 5, 1
- NAD Metabolism: 5, 4
- Nucleotides and nucleic acids: 4, 1
- Lipids: 4, 1
- Nitrogen metabolism: 4, 3
- Sulfur metabolism: 4, 3
- Aromatic Compound degradation: 4, 2
- Amino Acid Metabolism: 3, 3
- Nucleotides: 3, 3
- Folate biosynthesis: 3, 2
- Membrane Metabolism: 3, 1
- Glycine, serine, alanine, and threonine metabolism: 3, 3
- Fatty Acid Degradation: 2, 2
- Vitamins and Cofactor Biosynthesis: 2, 2
- Propanoate metabolism: 2, 2
- Glycerolipid metabolism: 2, 3
- Glycine, serine and threonine metabolism: 2, 2
- Secondary transporters: 2, 1
- Riboflavin metabolism: 2, 2
- Fructose and mannose metabolism: 2, 0
- Energy Metabolism: 2, 0
- Central Metabolism: 2, 3
- Galactose metabolism: 2, 0
- Starch and sucrose metabolism: 2, 3
- Biomass and maintenance functions: 2, 3
- Respiration: 2, 2
- Cofactor Metabolism: 2, 1
- Urea cycle and metabolism of amino groups: 1, 1
- IMP Biosynthesis: 1, 2
- Stickland Reaction: 1, 1
- 1 2 Propanediol Catabolism: 1, 1
- Redox Metabolism: 1, 1
- Purine metabolism: 1, 0
- Starch metabolism: 1, 1
- Cellulose Metabolism: 1, 1
- Other Amino Acid Metabolism: 1, 1
- Transport, ABC system: 1, 0
- Alternate Carbon and Nitrogen source, Amines and Polyamines Metabolism: 1, 0
- UTP/CTP de novo Synthesis: 1, 0
- Tetrahydrobiopterin: 1, 0
- Valine, leucine and isoleucine degradation: 1, 0
- Fatty acid synthesis: 1, 0
- Iron uptake and metabolism: 1, 3
- Glyoxylate and dicarboxylate metabolism: 1, 2
- Glyoxylate Metabolism: 1, 1
- Glycogen Metabolism: 1, 1
- Calvin cycle/Pentose phosphate pathway: 1, 1
- Glutathione metabolism: 1, 2
- Butanoate metabolism: 1, 0
- Terpenoid backbone biosynthesis: 1, 1
- Citrate cycle (TCA cycle): 1, 1
- Channel-type facilitator: 1, 6
- Respiratory chain: 1, 1
- Laminarine Metabolism: 1, 1
- Nucleotide Metabolism: 1, 1
- Polyprenyl Metabolism: 1, 1
- Other: 1, 0
- Homogentisate Pathway: 1, 1
- Alanine, aspartate and glutamate metabolism: 1, 0
- Oxidoreduction of electron transfer metabolites: 1, 1
- SUC transport: 1, 0
- Phosphate and sulfur: 1, 1
- Cofactor and Prosthetic Group Metabolism: 1, 5
- Tryptophan metabolism: 1, 1

Biomass reaction Biomass reaction: 0.000215957 10-Formyltetrahydrofolate + 0.497466 L-Alanine + 0.000215957 S-Adenosyl-L-methionine + 0.286451 L-Arginine + 0.233442 L-Asparagine + 0.233442 L-Aspartate + 52.4155 ATP + 0.00504062 Calcium + 0.00504062 Chloride + 0.000557809 Coenzyme A + 9.68419e-05 Co2+ + 0.129292 CTP + 0.000686609 Cu2+ + 0.0886878 L-Cysteine + 0.0253397 DATP + 0.0261638 DCTP + 0.0261638 DGTP + 0.0253397 DTTP + 0.000215957 Flavin adenine dinucleotide oxidized + 0.00650293 Fe2+ + 0.00756142 Fe3+ + 0.254849 L-Glutamine + 0.254849 L-Glutamate + 0.59329 Glycine + 0.208303 GTP + 47.0666 H2O + 0.0917461 L-Histidine + 0.281354 L-Isoleucine + 0.189029 Potassium + 0.436303 L-Leucine + 0.332324 L-Lysine + 0.148832 L-Methionine + 0.00840103 Magnesium + 0.000215957 5,10-Methylenetetrahydrofolate + 0.000669178 Mn2+ + 9.68419e-05 Menaquinol 8 + 0.00177318 Nicotinamide adenine dinucleotide + 0.000432883 Nicotinamide adenine dinucleotide phosphate + 0.179414 L-Phenylalanine + 0.214074 L-Proline + 0.000215957 Pyridoxal 5'-phosphate + 0.000215957 Riboflavin + 0.208977 L-Serine + 0.004201 Sulfate + 0.000215957 5,6,7,8-Tetrahydrofolate + 0.000215957 Thiamine diphosphate + 0.245675 L-Threonine + 0.0550478 L-Tryptophan + 0.133541 L-Tyrosine + 0.0968419 Undecaprenyl-diphospho-N-acetylmuramoyl-(N-acetylglucosamine)-L-ala-D-glu-meso-2,6-diaminopimeloyl-D-ala-D-ala + 0.139553 UTP + 0.409798 L-Valine + 0.000330231 Zinc => 52.2462 ADP + 52.2462 H+ + 52.242 Phosphate + 0.749462 Diphosphate